# Klebsiella pneumoniae L388

Carbohydrate-active enzymes of this genome, by CAZy family (locus or protein name [GenBank protein]).
Taxonomy ID: 573
Lineage: cellular organisms; Bacteria; Pseudomonadati; Pseudomonadota; Gammaproteobacteria; Enterobacterales; Enterobacteriaceae; Klebsiella; complex; Klebsiella pneumoniae
Glycoside Hydrolases (GH) in 73 proteins; GlycosylTransferases (GT) in 41 proteins; Polysaccharide Lyases (PL) in 1 proteins; Carbohydrate Esterases (CE) in 5 proteins; Carbohydrate-Binding Modules (CBM) in 13 proteins

GH1 (8): DEO53_02300 [AWJ13735.1]; DEO53_10175 [AWJ15158.1]; DEO53_07255 [AWJ14613.1]; DEO53_05930 [AWJ14374.1]; DEO53_23355 [AWJ17544.1]; DEO53_09760 [AWJ15080.1]; DEO53_08800 [AWJ14896.1]; DEO53_08890 [AWJ14913.1]
GH2 (1): DEO53_00350 (LacZ) [AWJ13371.1]
GH3 (2): DEO53_05890 [AWJ14366.1]; DEO53_24935 [AWJ17831.1]
GH4 (7): DEO53_00790 [AWJ13453.1]; DEO53_14220 [AWJ15910.1]; DEO53_26810 [AWJ18176.1]; DEO53_14605 [AWJ15982.1]; DEO53_26195 [AWJ18066.1]; DEO53_17560 [AWJ18401.1]; DEO53_16840 [AWJ16375.1]
GH5+CBM35 (1): DEO53_08895 [AWJ14914.1]
GH8 (2): DEO53_13485 [AWJ15777.1]; DEO53_13525 [AWJ15784.1]
GH13 (4): DEO53_01640 [AWJ13610.1]; DEO53_17570 (TreC) [AWJ16510.1]; DEO53_13800 [AWJ15833.1]; DEO53_04780 [AWJ14180.1]
GH18 (1): DEO53_25980 [AWJ18025.1]
GH19 (1): DEO53_07320 [AWJ14626.1]
GH23 (6): DEO53_04140 [AWJ14066.1]; DEO53_10525 [AWJ15226.1]; DEO53_16520 [AWJ16315.1]; DEO53_07895 [AWJ14731.1]; DEO53_18680 [AWJ18413.1]; DEO53_27115 [AWJ18236.1]
GH23+CBM50+CBM50 (1): DEO53_19955 [AWJ16930.1]
GH24 (4): DEO53_08320 [AWJ14809.1]; DEO53_27020 [AWJ18217.1]; DEO53_25540 [AWJ17940.1]; DEO53_23650 [AWJ17600.1]
GH31 (2): DEO53_23385 [AWJ17549.1]; DEO53_14230 [AWJ15912.1]
GH32 (2): DEO53_21530 [AWJ17220.1]; DEO53_09820 [AWJ18347.1]
GH33 (1): DEO53_00465 [AWJ13392.1]
GH36 (1): DEO53_15210 [AWJ16091.1]
GH37 (2): DEO53_04130 (TreA) [AWJ14064.1]; DEO53_13415 (TreF) [AWJ15764.1]
GH42 (1): DEO53_21070 [AWJ17137.1]
GH43 (1): DEO53_19355 [AWJ16828.1]
GH43+CBM91 (2): DEO53_10960 [AWJ15305.1]; DEO53_17960 [AWJ16575.1]
GH53 (1): DEO53_21065 [AWJ17136.1]
GH77 (1): DEO53_12980 [AWJ15679.1]
GH78 (2): DEO53_01910 [AWJ13662.1]; DEO53_01570 [AWJ13596.1]
GH102 (1): DEO53_09395 [AWJ15010.1]
GH103 (1): DEO53_08715 [AWJ14879.1]
GH105 (1): DEO53_04600 [AWJ14149.1]
GH108 (2): DEO53_26650 [AWJ18151.1]; DEO53_25220 [AWJ17883.1]
GH186 (2): DEO53_24715 (MdoG) [AWJ17791.1]; DEO53_02210 (MdoD) [AWJ13717.1]
GHnc (7): DEO53_13790 [AWJ15831.1]; DEO53_10785 [AWJ15274.1]; DEO53_29435 [AWJ18868.1]; DEO53_30815 [AWJ19093.1]; DEO53_05030 [AWJ14224.1]; DEO53_30125 [AWJ18981.1]; DEO53_24890 [AWJ18476.1]
GT2 (11): DEO53_24720 [AWJ17792.1]; DEO53_13545 (BcsA) [AWJ15788.1]; DEO53_05565 [AWJ14309.1]; DEO53_05420 [AWJ14289.1]; DEO53_13295 [AWJ15742.1]; DEO53_05410 [AWJ14287.1]; DEO53_13930 [AWJ15859.1]; DEO53_16895 (PgaC) [AWJ16385.1]; DEO53_14005 [AWJ15872.1]; DEO53_13995 [AWJ15870.1]; DEO53_13495 (BcsA) [AWJ15778.1]
GT4 (5): DEO53_05555 [AWJ14307.1]; DEO53_13990 [AWJ15869.1]; DEO53_05550 [AWJ14306.1]; DEO53_13985 [AWJ15868.1]; DEO53_05415 [AWJ14288.1]
GT5 (1): DEO53_13035 [AWJ15690.1]
GT9 (5): DEO53_13970 (fragment) [AWJ18377.1]; DEO53_13980 (RfaQ) [AWJ15867.1]; DEO53_13955 [AWJ15864.1]; DEO53_13950 [AWJ15863.1]; DEO53_25870 [AWJ18004.1]
GT19 (1): DEO53_19795 [AWJ16909.1]
GT20 (1): DEO53_04615 [AWJ14152.1]
GT26 (1): DEO53_15700 [AWJ16178.1]
GT28 (1): DEO53_19255 (MurG) [AWJ16808.1]
GT30 (1): DEO53_14000 [AWJ15871.1]
GT35 (2): DEO53_12985 [AWJ15680.1]; DEO53_13030 [AWJ15689.1]
GT51 (4): DEO53_19635 (MrcB) [AWJ16880.1]; DEO53_12885 [AWJ15661.1]; DEO53_11995 [AWJ15500.1]; DEO53_07720 [AWJ14697.1]
GT56 (1): DEO53_15690 [AWJ16176.1]
GT73 (1): DEO53_13960 [AWJ15865.1]
GT83 (1): DEO53_13280 [AWJ15739.1]
GT119 (2): DEO53_19250 [AWJ16807.1]; DEO53_22395 [AWJ17381.1]
GT120 (1): DEO53_15695 [AWJ16177.1]
GT121 (1): DEO53_13965 [AWJ18376.1]
GTnc (1): DEO53_05560 (fragment) [AWJ14308.1]
PL22 (1): DEO53_09845 [AWJ15096.1]
CE4 (1): DEO53_01355 (PuuE) [AWJ13555.1]
CE4+GH153 (1): DEO53_16900 [AWJ18398.1]
CE8 (1): DEO53_23025 [AWJ17480.1]
CE9 (1): DEO53_22565 [AWJ17405.1]
CE11 (1): DEO53_19285 (LpxC) [AWJ16814.1]
CBM34+GH13 (1): DEO53_20620 [AWJ17050.1]
CBM41+CBM48+GH13 (1): DEO53_19615 [AWJ16877.1]
CBM48+GH13 (2): DEO53_13050 [AWJ15693.1]; DEO53_13045 [AWJ15692.1]
CBM50 (4): DEO53_01010 [AWJ13491.1]; DEO53_04510 [AWJ14131.1]; DEO53_09080 [AWJ14949.1]; DEO53_10100 [AWJ15143.1]